Hexose metabolism in Sylvia atricapilla

Class: Carbohydrate metabolism. Proteins placed by automatic annotation (unreviewed entries).

Member: aldose 1-epimerase (EC 5.1.3.3). Genes: Galm (SYLATR_R10628, A0A7K7E234)
  alpha-D-glucose = beta-D-glucose [RHEA:10264]
  alpha-D-galactose = beta-D-galactose [RHEA:28675]
Member: hexokinase (EC 2.7.1.1); glucokinase (EC 2.7.1.2). Genes: Hk1_1 (SYLATR_R10457, A0A7K7E442), Hk1_0 (SYLATR_R10446, A0A7K7E455), Hk2 (SYLATR_R05585, A0A7K7ERC8)
  D-glucose + ATP = D-glucose 6-phosphate + ADP + H(+) [RHEA:17825]
  a D-hexose + ATP = a D-hexose 6-phosphate + ADP + H(+) [RHEA:22740]
  D-fructose + ATP = D-fructose 6-phosphate + ADP + H(+) [RHEA:16125]
Member: hexokinase (EC 2.7.1.1); glucokinase (EC 2.7.1.2). Genes: Gck (SYLATR_R05591, A0A7K7EQ80), Hk3 (SYLATR_R07864, A0A7K7ERB4)
  D-glucose + ATP = D-glucose 6-phosphate + ADP + H(+) [RHEA:17825]
  a D-hexose + ATP = a D-hexose 6-phosphate + ADP + H(+) [RHEA:22740]
  D-fructose + ATP = D-fructose 6-phosphate + ADP + H(+) [RHEA:16125]
  D-mannose + ATP = D-mannose 6-phosphate + ADP + H(+) [RHEA:11028]
